Organism: Dyella thiooxydans ATSB10, genome GCF_001641285.1 (Gammaproteobacteria); 16 of 25 orthologous groups of one pathway present.

- TssA, Type VI secretion system cap component TssA/VasJ/EvfE, contains ImpA_N domain (COG3515): ATSB10_RS07705 (WP_063671823.1, 348 aa)
- TssB, Type VI secretion system sheath component TssB/VipA/Hcp2 (COG3516): ATSB10_RS07855 (WP_063671877.1, 172 aa)
- TssC, Type VI secretion system sheath component TssC/VipB (COG3517): ATSB10_RS07850 (WP_063671875.1, 496 aa)
- TssD, Type VI secretion system tube protein TssD/Hcp (COG3157): ATSB10_RS07845 (WP_017462835.1, 166 aa)
- TssE, Type VI secretion system baseplate component TssE (COG3518): ATSB10_RS07835 (WP_063671871.1, 167 aa)
- TssF, Type VI secretion system baseplate component TssF/VasA (COG3519): ATSB10_RS07830 (WP_063671869.1, 627 aa)
- TssG, Type VI secretion system baseplate component TssG (COG3520): ATSB10_RS07825 (WP_063671867.1, 340 aa)
- TssI, Type VI secretion system spike component VgrG/TssI (COG3501): ATSB10_RS07780 (WP_063671853.1, 677 aa)
- TssK, Type VI secretion system baseplate component TssK/ImpJ/VasE (COG3522): ATSB10_RS07765 (WP_063671847.1, 446 aa)
- TssL, Type VI secretion system membrane component TssL/VasF/DotU (COG3455): ATSB10_RS07760 (WP_063671845.1, 454 aa)
- TssM, Type VI secretion system membrane component TssM/ImcF/VasK (COG3523): ATSB10_RS07755 (WP_063671843.1, 1176 aa)
- Fha1, Type VI secretion system component, contains N-terminal FHA domain (COG3456): ATSB10_RS07770 (WP_063671849.1, 443 aa)
- PAAR, Type VI secretion system tip component, contains N-terminal Pro-Ala-Ala-Arg (PAAR) domain (COG4104): ATSB10_RS07790 (WP_017462846.1, 96 aa)
- TagF, Type VI secretion system regulator TagF/ImpM/SciT (COG3913): ATSB10_RS07750 (WP_063671841.1, 538 aa)
- TagJ, Type VI secretion system component TagJ/ImpE (COG4455): ATSB10_RS07840 (WP_063671873.1, 265 aa)
- Tsi6, T6SS-secreted immunity protein Tse6 of the Tse6-Tsi6 toxin-antitoxin module, (COG6042): ATSB10_RS14650 (WP_063673494.1, 98 aa)
Not found in this genome: TssJ (COG3521), TssN (COG6047), TssO (COG6048), TagO (COG6040), Tai4 (COG6045), Tsi6 (COG6043), TsiV (COG6046), Tae4 (COG6044), VasL (COG6041)

Pathway or system: Type VI secretion system.
